NAD biosynthesis in Methylogaea oryzae E10

Genome GCF_019669985.1 (Gammaproteobacteria); 6 of 9 orthologous groups present.

- NadB, Aspartate oxidase (COG0029; EC 1.4.3.16): K5607_RS03390 (WP_221048196.1, 540 aa)
- NadA, Quinolinate synthase (COG0379; EC 2.5.1.72): K5607_RS10535 (WP_054773735.1, 365 aa)
- NadC, Nicotinate-nucleotide pyrophosphorylase (COG0157; EC 2.4.2.19): K5607_RS00655 (WP_221047902.1, 277 aa)
- NadD, Nicotinate mononucleotide adenylyltransferase (COG1057; EC 2.7.7.18): K5607_RS17080 (WP_221047735.1, 208 aa)
- NadE, NAD+ synthase (COG0171; EC 6.3.1.5): K5607_RS05835 (WP_221048488.1, 541 aa)
- PncC, Nicotinamide mononucleotide deamidase (COG1546; EC 3.5.1.42): K5607_RS11785 (WP_246599023.1, 167 aa)
Not found in this genome: PncB (COG1488), NadR (COG1056), NadR3 (COG3172)
